# Cellular respiration > oxidative phosphorylation > NADH dehydrogenase complex

Organism: Solanum tuberosum
Source: MapMan bin assignment (PLAZA 5.0)

Cellular respiration > oxidative phosphorylation > NADH dehydrogenase complex > module N (electron input) (3):
LOC102606431, LOC102594243, LOC102578812

Cellular respiration > oxidative phosphorylation > NADH dehydrogenase complex > module Q (electron output) (2):
TYKY2, LOC102589342

Cellular respiration > oxidative phosphorylation > NADH dehydrogenase complex > non-core modules (33):
PGSC0003DMG400005571 LOC102604331 LOC102589455 LOC102590570 LOC102580631 LOC102582160 PGSC0003DMG401025557 LOC102577772 PGSC0003DMG400012496 LOC102600377 PGSC0003DMG400035500 LOC102599718 LOC102589494 LOC102590063 LOC102583239 LOC102591325 LOC102598741 LOC102604645 PGSC0003DMG400004276 PGSC0003DMG400005271 LOC102601684 LOC102597275 LOC102588074 LOC102587205 LOC102590363
LOC102605402 LOC102586209 LOC102579808 LOC102598965 LOC102586684 LOC102601369 LOC102591819 LOC102590824

Cellular respiration > oxidative phosphorylation > NADH dehydrogenase complex > assembly (2):
- LOC102581492 (uncharacterized LOC102581492)
- LOC102600553 (uncharacterized LOC102600553)

Identifier: 2.4.1
Parent bin: Cellular respiration > oxidative phosphorylation
Child terms with annotated genes: Cellular respiration > oxidative phosphorylation > NADH dehydrogenase complex > module N (electron input) (3); Cellular respiration > oxidative phosphorylation > NADH dehydrogenase complex > module Q (electron output) (2); Cellular respiration > oxidative phosphorylation > NADH dehydrogenase complex > non-core modules (33); Cellular respiration > oxidative phosphorylation > NADH dehydrogenase complex > assembly (2)
